MapMan bin: Protein modification > phosphorylation > TKL protein kinase superfamily > URK kinase families > protein kinase (URK-2)
Species: Triticum turgidum
Database: MapMan bin assignment (PLAZA 5.0)
Identifier: 18.4.1.29.2
Parent bin: Protein modification > phosphorylation > TKL protein kinase superfamily > URK kinase families

Genes assigned to this bin (2):
- TRITD2Bv1G164350
- TRITD2Av1G200960
